Haecon_GEMv0.0 (haecon-GEM): Acyl-CoA hydrolysis
Organism: Haemonchus contortus
63 reactions and 2 genes.

1. Lauroyl-CoA hydrolase (MAR00189), EC 3.1.2.2
   H2O + lauroyl-CoA → CoA + H+ + lauric acid  (cytosol)
   Genes: V3C99_002586 or V3C99_017659

2. Tridecanoyl-CoA hydrolase (MAR00193), EC 3.1.2.2
   H2O + tridecanoyl-CoA → CoA + H+ + tridecylic acid  (cytosol)
   Genes: V3C99_002586 or V3C99_017659

3. Myristoyl-CoA hydrolase (MAR00197), EC 3.1.2.2
   H2O + myristoyl-CoA → CoA + H+ + myristic acid  (cytosol)
   Genes: V3C99_002586 or V3C99_017659

4. (9E)-tetradecenoyl-CoA hydrolase (MAR00201), EC 3.1.2.2
   (9E)-tetradecenoyl-CoA + H2O → (9E)-tetradecenoic acid + CoA + H+  (cytosol)
   Genes: V3C99_002586 or V3C99_017659

5. (7Z)-tetradecenoyl-CoA hydrolase (MAR00206), EC 3.1.2.2
   (7Z)-tetradecenoyl-CoA + H2O → (7Z)-tetradecenoic acid + CoA + H+  (cytosol)
   Genes: V3C99_002586 or V3C99_017659

6. 5-tetradecenoyl-CoA hydrolase (MAR00210), EC 3.1.2.2
   5-tetradecenoyl-CoA + H2O → CoA + H+ + physeteric acid  (cytosol)
   Genes: V3C99_002586 or V3C99_017659

7. Pentadecanoyl-CoA hydrolase (MAR00214), EC 3.1.2.2
   H2O + pentadecanoyl-CoA → CoA + H+ + pentadecylic acid  (cytosol)
   Genes: V3C99_002586 or V3C99_017659

8. Palmitoyl-CoA hydrolase (MAR00223), EC 3.1.2.2
   H2O + palmitoyl-CoA → CoA + H+ + palmitate  (cytosol)
   Genes: V3C99_002586 or V3C99_017659

9. Palmitoleoyl-CoA hydrolase (MAR00230), EC 3.1.2.2
   H2O + palmitoleoyl-CoA → CoA + H+ + palmitolate  (cytosol)
   Genes: V3C99_002586 or V3C99_017659

10. 7-hexadecenoyl-CoA hydrolase (MAR00234), EC 3.1.2.2
   7-hexadecenoyl-CoA + H2O → 7-palmitoleic acid + CoA + H+  (cytosol)
   Genes: V3C99_002586 or V3C99_017659

11. Heptadecanoyl-CoA hydrolase (MAR00238), EC 3.1.2.2
   H2O + heptadecanoyl-CoA → CoA + H+ + margaric acid  (cytosol)
   Genes: V3C99_002586 or V3C99_017659

12. (10Z)-heptadecenoyl-CoA hydrolase (MAR00242), EC 3.1.2.2
   (10Z)-heptadecenoyl-CoA + H2O → (10Z)-heptadecenoic acid + CoA + H+  (cytosol)
   Genes: V3C99_002586 or V3C99_017659

13. 9-heptadecenoyl-CoA hydrolase (MAR00246), EC 3.1.2.2
   9-heptadecenoyl-CoA + H2O → 9-heptadecylenic acid + CoA + H+  (cytosol)
   Genes: V3C99_002586 or V3C99_017659

14. Stearoyl-CoA hydrolase (MAR00250), EC 3.1.2.2
   H2O + stearoyl-CoA → CoA + H+ + stearate  (cytosol)
   Genes: V3C99_002586 or V3C99_017659
   Evidence: PMID 10092594, 9153233, 16103133, 16940157, 10578051

15. (13Z)-octadecenoyl-CoA hydrolase (MAR00256), EC 3.1.2.2
   (13Z)-octadecenoyl-CoA + H2O → (13Z)-octadecenoic acid + CoA + H+  (cytosol)
   Genes: V3C99_002586 or V3C99_017659

16. Cis-vaccenoyl-CoA hydrolase (MAR00260), EC 3.1.2.2
   cis-vaccenoyl-CoA + H2O → cis-vaccenic acid + CoA + H+  (cytosol)
   Genes: V3C99_002586 or V3C99_017659

17. Oleoyl-CoA hydrolase (MAR00264), EC 3.1.2.2
   H2O + oleoyl-CoA → CoA + H+ + oleate  (cytosol)
   Genes: V3C99_002586 or V3C99_017659

18. (9E)-octadecenoyl-CoA hydrolase (MAR00268), EC 3.1.2.2
   (9E)-octadecenoyl-CoA + H2O → CoA + elaidate + H+  (cytosol)
   Genes: V3C99_002586 or V3C99_017659

19. (7Z)-octadecenoyl-CoA hydrolase (MAR00272), EC 3.1.2.2
   (7Z)-octadecenoyl-CoA + H2O → (7Z)-octadecenoic acid + CoA + H+  (cytosol)
   Genes: V3C99_002586 or V3C99_017659

20. (6Z,9Z)-octadecadienoyl-CoA hydrolase (MAR00276), EC 3.1.2.2
   (6Z,9Z)-octadecadienoyl-CoA + H2O → (6Z,9Z)-octadecadienoic acid + CoA + H+  (cytosol)
   Genes: V3C99_002586 or V3C99_017659

21. Nonadecanoyl-CoA hydrolase (MAR00280), EC 3.1.2.2
   H2O + nonadecanoyl-CoA → CoA + H+ + nonadecylic acid  (cytosol)
   Genes: V3C99_017659

22. Eicosanoyl-CoA hydrolase (MAR00284), EC 3.1.2.2
   eicosanoyl-CoA + H2O → CoA + eicosanoate + H+  (cytosol)
   Genes: V3C99_017659
   Evidence: PMID 10092594, 9153233, 16103133, 16940157, 10578051

23. (13Z)-eicosenoyl-CoA hydrolase (MAR00290), EC 3.1.2.2
   (13Z)-eicosenoyl-CoA + H2O → (13Z)-eicosenoic acid + CoA + H+  (cytosol)
   Genes: V3C99_017659

24. (11Z)-eicosenoyl-CoA hydrolase (MAR00294), EC 3.1.2.2
   (11Z)-eicosenoyl-CoA + H2O → cis-gondoic acid + CoA + H+  (cytosol)
   Genes: V3C99_017659

25. 9-eicosenoyl-CoA hydrolase (MAR00298), EC 3.1.2.2
   9-eicosenoyl-CoA + H2O → 9-eicosenoic acid + CoA + H+  (cytosol)
   Genes: V3C99_017659

26. (8Z,11Z)-eicosadienoyl-CoA hydrolase (MAR00302), EC 3.1.2.2
   (8Z,11Z)-eicosadienoyl-CoA + H2O → 8,11-eicosadienoic acid + CoA + H+  (cytosol)
   Genes: V3C99_017659

27. (5Z,8Z,11Z)-eicosatrienoyl-CoA hydrolase (MAR00306), EC 3.1.2.2
   (5Z,8Z,11Z)-eicosatrienoyl-CoA + H2O → CoA + H+ + mead acid  (cytosol)
   Genes: V3C99_017659

28. Heneicosanoyl-CoA hydrolase (MAR00310), EC 3.1.2.2
   H2O + heneicosanoyl-CoA → CoA + H+ + heneicosanoic acid  (cytosol)
   Genes: V3C99_017659

29. Docosanoyl-CoA hydrolase (MAR00314), EC 3.1.2.2
   docosanoyl-CoA + H2O → behenic acid + CoA + H+  (cytosol)
   Genes: V3C99_017659
   Evidence: PMID 10092594, 9153233, 16103133, 16940157, 10578051

30. (13Z)-docosenoyl-CoA hydrolase (MAR00320), EC 3.1.2.2
   (13Z)-docosenoyl-CoA + H2O → cis-erucic acid + CoA + H+  (cytosol)
   Genes: V3C99_017659

31. (11Z)-docosenoyl-CoA hydrolase (MAR00324), EC 3.1.2.2
   (11Z)-docosenoyl-CoA + H2O → cis-cetoleic acid + CoA + H+  (cytosol)
   Genes: V3C99_017659

32. Tricosanoyl-CoA hydrolase (MAR00328), EC 3.1.2.2
   H2O + tricosanoyl-CoA → CoA + H+ + tricosanoic acid  (cytosol)
   Genes: V3C99_017659

33. Tetracosenoyl-CoA hydrolase (MAR00332), EC 3.1.2.2
   H2O + tetracosanoyl-CoA → CoA + H+ + lignocerate  (cytosol)
   Genes: V3C99_017659
   Evidence: PMID 10092594, 9153233, 16103133, 16940157, 10578051

34. (15Z)-tetracosenoyl-CoA hydrolase (MAR00338), EC 3.1.2.2
   (15Z)-tetracosenoyl-CoA + H2O → CoA + H+ + nervonic acid  (cytosol)
   Genes: V3C99_017659

35. Hexacosanoyl-CoA hydrolase (MAR00342), EC 3.1.2.2
   H2O + hexacosanoyl-CoA → cerotic acid + CoA + H+  (cytosol)
   Genes: V3C99_017659

36. Hexacosenoyl-CoA hydrolase (MAR00346), EC 3.1.2.2
   H2O + hexacosenoyl-CoA → CoA + H+ + ximenic acid  (cytosol)
   Genes: V3C99_017659

37. Linolenoyl-CoA hydrolase (MAR00350), EC 3.1.2.2
   H2O + linolenoyl-CoA → CoA + H+ + linolenate  (cytosol)
   Genes: V3C99_017659

38. (6Z,9Z,12Z,15Z)-octadecatetraenoyl-CoA hydrolase (MAR00354), EC 3.1.2.2
   (6Z,9Z,12Z,15Z)-octadecatetraenoyl-CoA + H2O → CoA + H+ + stearidonic acid  (cytosol)
   Genes: V3C99_017659

39. (8Z,11Z,14Z,17Z)-eicosatetraenoyl-CoA hydrolase (MAR00358), EC 3.1.2.2
   (8Z,11Z,14Z,17Z)-eicosatetraenoyl-CoA + H2O → CoA + H+ + omega-3-arachidonic acid  (cytosol)
   Genes: V3C99_017659

40. (5Z,8Z,11Z,14Z,17Z)-eicosapentaenoyl-CoA hydrolase (MAR00362), EC 3.1.2.2
   (5Z,8Z,11Z,14Z,17Z)-eicosapentaenoyl-CoA + H2O → CoA + EPA + H+  (cytosol)
   Genes: V3C99_017659

41. (7Z,10Z,13Z,16Z,19Z)-docosapentaenoyl-CoA hydrolase (MAR00366), EC 3.1.2.2
   (7Z,10Z,13Z,16Z,19Z)-docosapentaenoyl-CoA + H2O → CoA + DPA + H+  (cytosol)
   Genes: V3C99_017659

42. (9Z,12Z,15Z,18Z,21Z)-tetracosapentaenoyl-CoA hydrolase (MAR00370), EC 3.1.2.2
   (9Z,12Z,15Z,18Z,21Z)-tetracosapentaenoyl-CoA + H2O → (9Z,12Z,15Z,18Z,21Z)-TPA + CoA + H+  (cytosol)
   Genes: V3C99_017659

43. (6Z,9Z,12Z,15Z,18Z,21Z)-tetracosahexaenoyl-CoA hydrolase (MAR00374), EC 3.1.2.2
   (6Z,9Z,12Z,15Z,18Z,21Z)-tetracosahexaenoyl-CoA + H2O → (6Z,9Z,12Z,15Z,18Z,21Z)-THA + CoA + H+  (cytosol)
   Genes: V3C99_017659

44. (4Z,7Z,10Z,13Z,16Z,19Z)-docosahexaenoyl-CoA hydrolase (MAR00378), EC 3.1.2.2
   (4Z,7Z,10Z,13Z,16Z,19Z)-docosahexaenoyl-CoA + H2O → CoA + DHA + H+  (cytosol)
   Genes: V3C99_017659

45. (11Z,14Z,17Z)-eicosatrienoyl-CoA hydrolase (MAR00382), EC 3.1.2.2
   (11Z,14Z,17Z)-eicosatrienoyl-CoA + H2O → (11Z,14Z,17Z)-eicosatrienoic acid + CoA + H+  (cytosol)
   Genes: V3C99_017659

46. 13,16,19-docosatrienoyl-CoA hydrolase (MAR00386), EC 3.1.2.2
   13,16,19-docosatrienoyl-CoA + H2O → 13,16,19-docosatrienoic acid + CoA + H+  (cytosol)
   Genes: V3C99_017659

47. 10,13,16,19-docosatetraenoyl-CoA hydrolase (MAR00390), EC 3.1.2.2
   10,13,16,19-docosatetraenoyl-CoA + H2O → 10,13,16,19-docosatetraenoic acid + CoA + H+  (cytosol)
   Genes: V3C99_017659

48. 12,15,18,21-tetracosatetraenoyl-CoA hydrolase (MAR00394), EC 3.1.2.2
   12,15,18,21-tetracosatetraenoyl-CoA + H2O → 12,15,18,21-tetracosatetraenoic acid + CoA + H+  (cytosol)
   Genes: V3C99_017659

49. Linoleoyl-CoA hydrolase (MAR00398), EC 3.1.2.2
   H2O + linoleoyl-CoA → CoA + H+ + linoleate  (cytosol)
   Genes: V3C99_002586 or V3C99_017659

50. Gamma-linolenoyl-CoA hydrolase (MAR00402), EC 3.1.2.2
   gamma-linolenoyl-CoA + H2O → CoA + gamma-linolenate + H+  (cytosol)
   Genes: V3C99_002586 or V3C99_017659

51. Dihomo-gamma-linolenoyl-CoA hydrolase (MAR00406), EC 3.1.2.2
   dihomo-gamma-linolenoyl-CoA + H2O → CoA + dihomo-gamma-linolenate + H+  (cytosol)
   Genes: V3C99_002586 or V3C99_017659

52. Arachidonyl-CoA hydrolase (MAR00410), EC 3.1.2.2
   arachidonyl-CoA + H2O → arachidonate + CoA + H+  (cytosol)
   Genes: V3C99_002586 or V3C99_017659

53. (7Z,10Z,13Z,16Z)-docosatetraenoyl-CoA hydrolase (MAR00414), EC 3.1.2.2
   (7Z,10Z,13Z,16Z)-docosatetraenoyl-CoA + H2O → adrenic acid + CoA + H+  (cytosol)
   Genes: V3C99_017659

54. (9Z,12Z,15Z,18Z)-tetracosatetraenoyl-CoA hydrolase (MAR00418), EC 3.1.2.2
   (9Z,12Z,15Z,18Z)-tetracosatetraenoyl-CoA + H2O → (9Z,12Z,15Z,18Z)-TTA + CoA + H+  (cytosol)
   Genes: V3C99_017659

55. (6Z,9Z,12Z,15Z,18Z)-tetracosapentaenoyl-CoA hydrolase (MAR00422), EC 3.1.2.2
   (6Z,9Z,12Z,15Z,18Z)-tetracosapentaenoyl-CoA + H2O → (6Z,9Z,12Z,15Z,18Z)-TPA + CoA + H+  (cytosol)
   Genes: V3C99_017659

56. (4Z,7Z,10Z,13Z,16Z)-docosapentaenoyl-CoA hydrolase (MAR00426), EC 3.1.2.2
   (4Z,7Z,10Z,13Z,16Z)-docosapentaenoyl-CoA + H2O → (4Z,7Z,10Z,13Z,16Z)-DPA + CoA + H+  (cytosol)
   Genes: V3C99_017659

57. (11Z,14Z)-eicosadienoyl-CoA hydrolase (MAR00430), EC 3.1.2.2
   (11Z,14Z)-eicosadienoyl-CoA + H2O → (11Z,14Z)-eicosadienoic acid + CoA + H+  (cytosol)
   Genes: V3C99_017659

58. (13Z,16Z)-docosadienoyl-CoA hydrolase (MAR00434), EC 3.1.2.2
   (13Z,16Z)-docosadienoyl-CoA + H2O → (13Z,16Z)-docosadienoic acid + CoA + H+  (cytosol)
   Genes: V3C99_017659

59. 10,13,16-docosatrienoyl-CoA hydrolase (MAR00438), EC 3.1.2.2
   10,13,16-docosatrienoyl-CoA + H2O → 10,13,16-docosatriynoic acid + CoA + H+  (cytosol)
   Genes: V3C99_017659

60. Propanoyl-CoA hydrolase (peroxisomal) (MAR03009), EC 3.1.2.2
   H2O + propanoyl-CoA → CoA + H+ + propanoate  (peroxisome)
   Genes: V3C99_017659
   Evidence: PMID 11013297

61. Acetyl-CoA hydrolase (peroxisomal) (MAR03475), EC 3.1.2.27
   acetyl-CoA + H2O → acetate + CoA + H+  (peroxisome)
   Genes: V3C99_017659
   Evidence: PMID 10092594, 16756494

62. Formyl-CoA hydrolase (MAR03476)
   formyl-CoA + H2O → CoA + formate + H+  (peroxisome)
   Evidence: PMID 9166898

63. Formyl-CoA hydrolase (MAR03477)
   formyl-CoA + H2O → CoA + formate + H+  (cytosol)
   Evidence: PMID 9166898